Cyanate degradation

Organism: Eragrostis curvula
Source: Plant Reactome R-ECU-1119586; GO: cyanate catabolic process (GO:0009440)

Inferred computationally, by protein orthology, from the curated rice pathway; names of forms and residue numbers follow that pathway's proteins.

Part of: Inorganic nutrients metabolism

Steps in order:

1. Cyanate lyase
Inputs: HCO3- + cyanate + H+
Outputs: CO2 + carbamate
Compartment: cytosol
Catalysed by: EJB05_22029, cyanate hydratase activity (EC 4.2.1.104)
Where:
  HCO3- = hydrogencarbonate
Next: step 2

2. carbonic anhydrase
Inputs: CO2 + H2O
Outputs: HCO3-
Compartment: cytosol
Catalysed by: carbonate dehydratase, carbonate dehydratase activity (EC 4.2.1.1)
Where:
  carbonate dehydratase = any of Homologues of bifunctional monodehydroascorbate reductase and carbonic anhydrasenectarin-3 precursor (LOC_OS04G33660), Homologues of bifunctional monodehydroascorbate reductase and carbonic anhydrasenectarin-3 precursor (LOC_OS08G32750), EJB05_43294, EJB05_02305, Homologues of carbonic anhydrase (LOC_OS01G45274)
  Homologues of bifunctional monodehydroascorbate reductase and carbonic anhydrasenectarin-3 precursor (LOC_OS04G33660) = any of EJB05_38109, EJB05_52741
  Homologues of bifunctional monodehydroascorbate reductase and carbonic anhydrasenectarin-3 precursor (LOC_OS08G32750) = any of EJB05_53749, EJB05_48737
  Homologues of carbonic anhydrase (LOC_OS01G45274) = any of EJB05_51930, EJB05_53402, EJB05_53401, EJB05_51931

Members (11): EJB05_02305, EJB05_22029, EJB05_38109, EJB05_43294, EJB05_48737, EJB05_51930, EJB05_51931, EJB05_52741, EJB05_53401, EJB05_53402, EJB05_53749